Organism: Halomicronema hongdechloris C2206. Proteins placed by automatic annotation (unreviewed entries).

Sub-pathway: UDP-alpha-D-glucuronate from UDP-alpha-D-glucose
Step 1 of 1: UDP-glucose 6-dehydrogenase (EC 1.1.1.22). Genes: tuaD (XM38_000560, A0A1Z3HFS8)
  UDP-alpha-D-glucose + 2 NAD(+) + H2O = UDP-alpha-D-glucuronate + 2 NADH + 3 H(+) [RHEA:23596]

Pathway: UDP-alpha-D-glucuronate biosynthesis (nucleotide-sugar biosynthesis) in Halomicronema hongdechloris C2206.
